A KEGG organism pathway
Organism: Catalinimonas niigatensis (Prokaryotes > Bacteria > Bacteroidota > Catalinimonas)
Genes are placed on KEGG's reference pathway by orthology. The organism may not use every step.
Only part of this genome's gene assignments is listed here.

Genes
rplA (PZB72_09030): large subunit ribosomal protein L1 [K02863]
rplJ (PZB72_09025): large subunit ribosomal protein L10 [K02864]
rplK (PZB72_09035): large subunit ribosomal protein L11 [K02867]
rplM (PZB72_20395): 50S ribosomal protein L13 [K02871]
rplN (PZB72_08930): large subunit ribosomal protein L14 [K02874]
rplO (PZB72_08885): large subunit ribosomal protein L15 [K02876]
rplP (PZB72_08945): large subunit ribosomal protein L16 [K02878]
rplQ (PZB72_08845): large subunit ribosomal protein L17 [K02879]
rplR (PZB72_08900): large subunit ribosomal protein L18 [K02881]
rplT (PZB72_02905): large subunit ribosomal protein L20 [K02887]
rplV (PZB72_08955): large subunit ribosomal protein L22 [K02890]
rplW (PZB72_08970): large subunit ribosomal protein L23 [K02892]
rplX (PZB72_08925): large subunit ribosomal protein L24 [K02895]
PZB72_28270: 50S ribosomal protein L25/general stress protein Ctc [K02897]
rpmA (PZB72_07775): large subunit ribosomal protein L27 [K02899]
rpmB (PZB72_04415): large subunit ribosomal protein L28 [K02902]
rpmC (PZB72_08940): large subunit ribosomal protein L29 [K02904]
rplC (PZB72_08980): large subunit ribosomal protein L3 [K02906]
rpmD (PZB72_08890): large subunit ribosomal protein L30 [K02907]
rpmF (PZB72_16730): large subunit ribosomal protein L32 [K02911]
rpmG (PZB72_04410): large subunit ribosomal protein L33 [K02913]
rpmH (PZB72_15465): large subunit ribosomal protein L34 [K02914]
rpmI (PZB72_02910): large subunit ribosomal protein L35 [K02916]
ykgO (PZB72_08870): large subunit ribosomal protein L36 [K02919]
rplE (PZB72_08920): large subunit ribosomal protein L5 [K02931]
rplL (PZB72_09020): large subunit ribosomal protein L7/L12 [K02935]
rplI (PZB72_06725): large subunit ribosomal protein L9 [K02939]
rpsA (PZB72_03845): small subunit ribosomal protein S1 [K02945]
rpsK (PZB72_08860): small subunit ribosomal protein S11 [K02948]
rpsL (PZB72_09000): small subunit ribosomal protein S12 [K02950]
rpsM (PZB72_08865): small subunit ribosomal protein S13 [K02952]
rpsN (PZB72_08915): small subunit ribosomal protein S14 [K02954]
rpsO (PZB72_07000): small subunit ribosomal protein S15 [K02956]
rpsQ (PZB72_08935): small subunit ribosomal protein S17 [K02961]
rpsR (PZB72_06720): small subunit ribosomal protein S18 [K02963]
rpsS (PZB72_08960): small subunit ribosomal protein S19 [K02965]
rpsB (PZB72_20405): small subunit ribosomal protein S2 [K02967]
rpsU (PZB72_14025): small subunit ribosomal protein S21 [K02970]
rpsC (PZB72_08950): small subunit ribosomal protein S3 [K02982]
rpsD (PZB72_08855): small subunit ribosomal protein S4 [K02986]
rpsE (PZB72_08895): small subunit ribosomal protein S5 [K02988]
rpsF (PZB72_06715): small subunit ribosomal protein S6 [K02990]
rpsG (PZB72_08995): small subunit ribosomal protein S7 [K02992]
rpsH (PZB72_08910): small subunit ribosomal protein S8 [K02994]
rpsI (PZB72_20400): small subunit ribosomal protein S9 [K02996]
PZB72_13015: 30S ribosomal protein THX [K19033]

The pathway described above: Ribosome - Catalinimonas niigatensis
KEGG pathway cnq03010
Class: Genetic Information Processing > Translation
